Pathway: Biosynthesis of siderophore group nonribosomal peptides - Gordonia insulae
KEGG pathway gom01053
Organism: Gordonia insulae (Prokaryotes > Bacteria > Actinomycetota > Gordonia)
Derived from the reference map by orthology, which does not show that the pathway is active here.
Class: Metabolism > Metabolism of terpenoids and polyketides

## Reactions
  Chorismate <=> Isochorismate (R01717, EC 5.4.4.2). Catalysed by isochorismate synthase: menF_1 (D7316_01636), menF_2 (D7316_04456).
  (2S,3S)-2,3-Dihydro-2,3-dihydroxybenzoate => 2,3-Dihydroxybenzoate. (2S,3S)-2,3-Dihydro-2,3-dihydroxybenzoate + NAD+ <=> 2,3-Dihydroxybenzoate + NADH + H+ (R01505, EC 1.3.1.28). Catalysed by 2,3-dihydro-2,3-dihydroxybenzoate dehydrogenase: entA (D7316_00954).
  2,3-Dihydroxybenzoate => Enterochelin. 6 ATP + 3 2,3-Dihydroxybenzoate + 3 L-Serine <=> Enterochelin + 6 AMP + 6 Diphosphate (R07644, EC 6.3.2.14). Catalysed by enterobactin synthetase component D / holo-[acyl-carrier protein] synthase: npt (D7316_00677); 2,3-dihydroxybenzoate---[aryl-carrier protein] ligase: dhbE_1 (D7316_00956).
  Isochorismate => Salicylate. Isochorismate <=> Salicylate + Pyruvate (R06602, EC 4.2.99.21). Catalysed by salicylate synthetase: mbtI (D7316_02888).

## Other genes on the map
  dhbE_2 (D7316_02889): 2,3-dihydroxybenzoate-AMP ligase [K04787; EC 6.3.2.-]
  mbtB_2 (D7316_02887): Phenyloxazoline synthase MbtB [K04788]
  dhbF_4 (D7316_02879): Dimodular nonribosomal peptide synthase [K04789]
  D7316_02883: Putative inactive phenolphthiocerol synthesis polyketide synthase type I Pks15 [K04790]
  pks1 (D7316_02881): Putative inactive phenolphthiocerol synthesis polyketide synthase type I Pks1 [K04791]
  eryA (D7316_02882): 6-deoxyerythronolide-B synthase EryA1, modules 1 and 2 [K04791]
  lgrD_1 (D7316_02878): Linear gramicidin synthase subunit D [K04792]
  mbtG (D7316_02886): L-lysine N6-monooxygenase MbtG [K04793]
